Organism: Homo sapiens
Evidence: text mining, prediction, high-throughput screens or automatic expansion of pathway diagrams; not curated as such by hand

Text-mined or predicted regulation:
- Transcription factors without a cited paper, each regulates transcription of [this gene product]: STAT1 [PAZAR, DoRothEA confidence D]

Intercellular roles and location: cell surface, transmembrane, transmembrane predicted

Target: RPRML
Identifier: Q8N4K4
Protein name: Reprimo-like protein